Cobalamin transport and metabolism - Pseudovibrio brasiliensis
KEGG pathway pbri04980
Organism: Pseudovibrio brasiliensis (Prokaryotes > Bacteria > Alphaproteobacteria > Pseudovibrio)
Genes are placed on KEGG's reference pathway by orthology. The organism may not use every step.
Only part of this genome's gene assignments is listed here.
Class: Organismal Systems > Digestive system

[Interactions and regulation (reference wiring, genes placed by orthology)]
* Cobamide coenzyme activates scpA.

[Genes]
* scpA (KGB56_07370): methylmalonyl-CoA mutase [K01847; EC 5.4.99.2]
